MapMan bin: DNA damage response > DNA repair mechanisms > nonhomologous end-joining repair (NHEJ) > LIG4-XRCC4 ligase complex
Species: Galdieria sulphuraria
Database: MapMan bin assignment (Mercator4 X4, Ensembl Plants 39)
Identifier: 14.5.5.2
Parent bin: DNA damage response > DNA repair mechanisms > nonhomologous end-joining repair (NHEJ)
Child terms with annotated genes: DNA damage response > DNA repair mechanisms > nonhomologous end-joining repair (NHEJ) > LIG4-XRCC4 ligase complex > LIG4 DNA ligase component (1)

DNA damage response > DNA repair mechanisms > nonhomologous end-joining repair (NHEJ) > LIG4-XRCC4 ligase complex > LIG4 DNA ligase component (1):
Gasu_38930
